A KEGG organism pathway
Organism: Citrobacter sedlakii (Prokaryotes > Bacteria > Enterobacteria > Citrobacter)
Derived from the reference map by orthology, which does not show that the pathway is active here.

Reaction sequence 1:
(1) Acetyl-[acyl-carrier protein] + Malonyl-[acyl-carrier protein] => Acetoacetyl-[acp]. Acetyl-[acyl-carrier protein] + Malonyl-[acyl-carrier protein] <=> Acetoacetyl-[acp] + CO2 + Acyl-carrier protein (R04355, EC 2.3.1.179, 2.3.1.41). Catalysed by 3-oxoacyl-[acyl-carrier-protein] synthase I: JY391_01405, fabB (JY391_07215); 3-oxoacyl-[acyl-carrier-protein] synthase II: JY391_01390, fabF (JY391_09815), JY391_20335.
(2) Acetoacetyl-[acp] <=> (3R)-3-Hydroxybutanoyl-[acyl-carrier protein]. (3R)-3-Hydroxybutanoyl-[acyl-carrier protein] + NADP+ <=> Acetoacetyl-[acp] + NADPH + H+ (R04533, EC 1.1.1.100). Catalysed by 3-oxoacyl-[acyl-carrier protein] reductase: fabG (JY391_01395), fabG (JY391_09805), JY391_20320.
(3) (3R)-3-Hydroxybutanoyl-[acyl-carrier protein] <=> But-2-enoyl-[acyl-carrier protein]. (3R)-3-Hydroxybutanoyl-[acyl-carrier protein] <=> But-2-enoyl-[acyl-carrier protein] + H2O (R04428, EC 4.2.1.59). Catalysed by 3-hydroxyacyl-[acyl-carrier protein] dehydratase / trans-2-decenoyl-[acyl-carrier protein] isomerase: fabA (JY391_13485); 3-hydroxyacyl-[acyl-carrier-protein] dehydratase: fabZ (JY391_17435).
(4) But-2-enoyl-[acyl-carrier protein] <=> Butyryl-[acp]. Butyryl-[acp] + NAD+ <=> But-2-enoyl-[acyl-carrier protein] + NADH + H+ (R04429, EC 1.3.1.9). Catalysed by enoyl-[acyl-carrier protein] reductase I: fabI (JY391_10445). Alternatively: Butyryl-[acp] + NADP+ <=> But-2-enoyl-[acyl-carrier protein] + NADPH + H+ (R04430, EC 1.3.1.10). Catalysed by enoyl-[acyl-carrier protein] reductase I: fabI.
(5) Butyryl-[acp] + Malonyl-[acyl-carrier protein] => 3-Oxohexanoyl-[acp]. Butyryl-[acp] + Malonyl-[acyl-carrier protein] <=> 3-Oxohexanoyl-[acp] + CO2 + Acyl-carrier protein (R04952, EC 2.3.1.179, 2.3.1.41). Catalysed by 3-oxoacyl-[acyl-carrier-protein] synthase I: JY391_01405, fabB; 3-oxoacyl-[acyl-carrier-protein] synthase II: JY391_01390, fabF, JY391_20335.
(6) 3-Oxohexanoyl-[acp] <=> (3R)-3-Hydroxyhexanoyl-[acyl-carrier protein]. (3R)-3-Hydroxyhexanoyl-[acyl-carrier protein] + NADP+ <=> 3-Oxohexanoyl-[acp] + NADPH + H+ (R04953, EC 1.1.1.100). Catalysed by 3-oxoacyl-[acyl-carrier protein] reductase: fabG, JY391_20320.
(7) (3R)-3-Hydroxyhexanoyl-[acyl-carrier protein] <=> trans-Hex-2-enoyl-[acp]. (3R)-3-Hydroxyhexanoyl-[acyl-carrier protein] <=> trans-Hex-2-enoyl-[acp] + H2O (R04954, EC 4.2.1.59). Catalysed by 3-hydroxyacyl-[acyl-carrier protein] dehydratase / trans-2-decenoyl-[acyl-carrier protein] isomerase: fabA; 3-hydroxyacyl-[acyl-carrier-protein] dehydratase: fabZ.
(8) trans-Hex-2-enoyl-[acp] <=> Hexanoyl-[acp]. Hexanoyl-[acp] + NAD+ <=> trans-Hex-2-enoyl-[acp] + NADH + H+ (R04955, EC 1.3.1.9). Catalysed by enoyl-[acyl-carrier protein] reductase I: fabI. Alternatively: Hexanoyl-[acp] + NADP+ <=> trans-Hex-2-enoyl-[acp] + NADPH + H+ (R04956, EC 1.3.1.10). Catalysed by enoyl-[acyl-carrier protein] reductase I: fabI.
(9) Hexanoyl-[acp] + Malonyl-[acyl-carrier protein] => 3-Oxooctanoyl-[acp]. Hexanoyl-[acp] + Malonyl-[acyl-carrier protein] <=> 3-Oxooctanoyl-[acp] + CO2 + Acyl-carrier protein (R04957, EC 2.3.1.179, 2.3.1.41). Catalysed by 3-oxoacyl-[acyl-carrier-protein] synthase I: JY391_01405, fabB; 3-oxoacyl-[acyl-carrier-protein] synthase II: JY391_01390, fabF, JY391_20335.
(10) 3-Oxooctanoyl-[acp] <=> (3R)-3-Hydroxyoctanoyl-[acyl-carrier protein]. (3R)-3-Hydroxyoctanoyl-[acyl-carrier protein] + NADP+ <=> 3-Oxooctanoyl-[acp] + NADPH + H+ (R04536, EC 1.1.1.100). Catalysed by 3-oxoacyl-[acyl-carrier protein] reductase: fabG, JY391_20320.
(11) (3R)-3-Hydroxyoctanoyl-[acyl-carrier protein] <=> trans-Oct-2-enoyl-[acp]. (3R)-3-Hydroxyoctanoyl-[acyl-carrier protein] <=> trans-Oct-2-enoyl-[acp] + H2O (R04537, EC 4.2.1.59). Catalysed by 3-hydroxyacyl-[acyl-carrier protein] dehydratase / trans-2-decenoyl-[acyl-carrier protein] isomerase: fabA; 3-hydroxyacyl-[acyl-carrier-protein] dehydratase: fabZ.
(12) trans-Oct-2-enoyl-[acp] <=> Octanoyl-[acp]. Octanoyl-[acp] + NAD+ <=> trans-Oct-2-enoyl-[acp] + NADH + H+ (R04958, EC 1.3.1.9). Catalysed by enoyl-[acyl-carrier protein] reductase I: fabI. Alternatively: Octanoyl-[acp] + NADP+ <=> trans-Oct-2-enoyl-[acp] + NADPH + H+ (R04959, EC 1.3.1.10). Catalysed by enoyl-[acyl-carrier protein] reductase I: fabI.
(13) Octanoyl-[acp] + Malonyl-[acyl-carrier protein] => 3-Oxodecanoyl-[acp]. Octanoyl-[acp] + Malonyl-[acyl-carrier protein] <=> 3-Oxodecanoyl-[acp] + CO2 + Acyl-carrier protein (R04960, EC 2.3.1.179, 2.3.1.41). Catalysed by 3-oxoacyl-[acyl-carrier-protein] synthase I: JY391_01405, fabB; 3-oxoacyl-[acyl-carrier-protein] synthase II: JY391_01390, fabF, JY391_20335.
(14) 3-Oxodecanoyl-[acp] <=> (3R)-3-Hydroxydecanoyl-[acyl-carrier protein]. (3R)-3-Hydroxydecanoyl-[acyl-carrier protein] + NADP+ <=> 3-Oxodecanoyl-[acp] + NADPH (R04534, EC 1.1.1.100). Catalysed by 3-oxoacyl-[acyl-carrier protein] reductase: fabG, JY391_20320.
(15) (3R)-3-Hydroxydecanoyl-[acyl-carrier protein] <=> trans-Dec-2-enoyl-[acp]. (3R)-3-Hydroxydecanoyl-[acyl-carrier protein] <=> trans-Dec-2-enoyl-[acp] + H2O (R04535, EC 4.2.1.59). Catalysed by 3-hydroxyacyl-[acyl-carrier protein] dehydratase / trans-2-decenoyl-[acyl-carrier protein] isomerase: fabA; 3-hydroxyacyl-[acyl-carrier-protein] dehydratase: fabZ.
(16) trans-Dec-2-enoyl-[acp] <=> Decanoyl-[acp]. Decanoyl-[acp] + NAD+ <=> trans-Dec-2-enoyl-[acp] + NADH + H+ (R04961, EC 1.3.1.9). Catalysed by enoyl-[acyl-carrier protein] reductase I: fabI. Alternatively: Decanoyl-[acp] + NADP+ <=> trans-Dec-2-enoyl-[acp] + NADPH + H+ (R04962, EC 1.3.1.10). Catalysed by enoyl-[acyl-carrier protein] reductase I: fabI.
(17) Decanoyl-[acp] + Malonyl-[acyl-carrier protein] => 3-Oxododecanoyl-[acp]. Decanoyl-[acp] + Malonyl-[acyl-carrier protein] <=> 3-Oxododecanoyl-[acp] + CO2 + Acyl-carrier protein (R04963, EC 2.3.1.179, 2.3.1.41). Catalysed by 3-oxoacyl-[acyl-carrier-protein] synthase I: JY391_01405, fabB; 3-oxoacyl-[acyl-carrier-protein] synthase II: JY391_01390, fabF, JY391_20335.
(18) 3-Oxododecanoyl-[acp] <=> (3R)-3-Hydroxydodecanoyl-[acyl-carrier protein]. (3R)-3-Hydroxydodecanoyl-[acyl-carrier protein] + NADP+ <=> 3-Oxododecanoyl-[acp] + NADPH + H+ (R04964, EC 1.1.1.100). Catalysed by 3-oxoacyl-[acyl-carrier protein] reductase: fabG, JY391_20320.
(19) (3R)-3-Hydroxydodecanoyl-[acyl-carrier protein] <=> trans-Dodec-2-enoyl-[acp]. (3R)-3-Hydroxydodecanoyl-[acyl-carrier protein] <=> trans-Dodec-2-enoyl-[acp] + H2O (R04965, EC 4.2.1.59). Catalysed by 3-hydroxyacyl-[acyl-carrier protein] dehydratase / trans-2-decenoyl-[acyl-carrier protein] isomerase: fabA; 3-hydroxyacyl-[acyl-carrier-protein] dehydratase: fabZ.
(20) trans-Dodec-2-enoyl-[acp] <=> Dodecanoyl-[acyl-carrier protein]. Dodecanoyl-[acyl-carrier protein] + NAD+ <=> trans-Dodec-2-enoyl-[acp] + NADH + H+ (R04724, EC 1.3.1.9). Catalysed by enoyl-[acyl-carrier protein] reductase I: fabI. Alternatively: Dodecanoyl-[acyl-carrier protein] + NADP+ <=> trans-Dodec-2-enoyl-[acp] + NADPH + H+ (R04725, EC 1.3.1.10). Catalysed by enoyl-[acyl-carrier protein] reductase I: fabI.
(21) Dodecanoyl-[acyl-carrier protein] + Malonyl-[acyl-carrier protein] => 3-Oxotetradecanoyl-[acp]. Dodecanoyl-[acyl-carrier protein] + Malonyl-[acyl-carrier protein] <=> 3-Oxotetradecanoyl-[acp] + CO2 + Acyl-carrier protein (R04726, EC 2.3.1.179, 2.3.1.41). Catalysed by 3-oxoacyl-[acyl-carrier-protein] synthase I: JY391_01405, fabB; 3-oxoacyl-[acyl-carrier-protein] synthase II: JY391_01390, fabF, JY391_20335.
(22) 3-Oxotetradecanoyl-[acp] <=> (3R)-3-Hydroxytetradecanoyl-[acyl-carrier protein]. (3R)-3-Hydroxytetradecanoyl-[acyl-carrier protein] + NADP+ <=> 3-Oxotetradecanoyl-[acp] + NADPH + H+ (R04566, EC 1.1.1.100). Catalysed by 3-oxoacyl-[acyl-carrier protein] reductase: fabG, JY391_20320.
(23) (3R)-3-Hydroxytetradecanoyl-[acyl-carrier protein] <=> trans-Tetradec-2-enoyl-[acp]. (3R)-3-Hydroxytetradecanoyl-[acyl-carrier protein] <=> trans-Tetradec-2-enoyl-[acp] + H2O (R04568, EC 4.2.1.59). Catalysed by 3-hydroxyacyl-[acyl-carrier protein] dehydratase / trans-2-decenoyl-[acyl-carrier protein] isomerase: fabA; 3-hydroxyacyl-[acyl-carrier-protein] dehydratase: fabZ.
(24) trans-Tetradec-2-enoyl-[acp] <=> Tetradecanoyl-[acp]. Tetradecanoyl-[acp] + NAD+ <=> trans-Tetradec-2-enoyl-[acp] + NADH + H+ (R04966, EC 1.3.1.9). Catalysed by enoyl-[acyl-carrier protein] reductase I: fabI. Alternatively: Tetradecanoyl-[acp] + NADP+ <=> trans-Tetradec-2-enoyl-[acp] + NADPH + H+ (R04967, EC 1.3.1.10). Catalysed by enoyl-[acyl-carrier protein] reductase I: fabI.
(25) Tetradecanoyl-[acp] + Malonyl-[acyl-carrier protein] => 3-Oxohexadecanoyl-[acp]. Tetradecanoyl-[acp] + Malonyl-[acyl-carrier protein] <=> 3-Oxohexadecanoyl-[acp] + CO2 + Acyl-carrier protein (R04968, EC 2.3.1.179, 2.3.1.41). Catalysed by 3-oxoacyl-[acyl-carrier-protein] synthase I: JY391_01405, fabB; 3-oxoacyl-[acyl-carrier-protein] synthase II: JY391_01390, fabF, JY391_20335.
(26) 3-Oxohexadecanoyl-[acp] <=> (3R)-3-Hydroxypalmitoyl-[acyl-carrier protein]. (3R)-3-Hydroxypalmitoyl-[acyl-carrier protein] + NADP+ <=> 3-Oxohexadecanoyl-[acp] + NADPH + H+ (R04543, EC 1.1.1.100). Catalysed by 3-oxoacyl-[acyl-carrier protein] reductase: fabG, JY391_20320.
(27) (3R)-3-Hydroxypalmitoyl-[acyl-carrier protein] <=> trans-Hexadec-2-enoyl-[acp]. (3R)-3-Hydroxypalmitoyl-[acyl-carrier protein] <=> trans-Hexadec-2-enoyl-[acp] + H2O (R04544, EC 4.2.1.59). Catalysed by 3-hydroxyacyl-[acyl-carrier protein] dehydratase / trans-2-decenoyl-[acyl-carrier protein] isomerase: fabA; 3-hydroxyacyl-[acyl-carrier-protein] dehydratase: fabZ.
(28) trans-Hexadec-2-enoyl-[acp] <=> Hexadecanoyl-[acp]. Hexadecanoyl-[acp] + NAD+ <=> trans-Hexadec-2-enoyl-[acp] + NADH + H+ (R04969, EC 1.3.1.9). Catalysed by enoyl-[acyl-carrier protein] reductase I: fabI. Alternatively: Hexadecanoyl-[acp] + NADP+ <=> trans-Hexadec-2-enoyl-[acp] + NADPH + H+ (R04970, EC 1.3.1.10). Catalysed by enoyl-[acyl-carrier protein] reductase I: fabI.

Reaction sequence 2 (genes listed for only part of it):
(1) Acetyl-CoA <=> Malonyl-CoA. ATP + Acetyl-CoA + HCO3- <=> ADP + Orthophosphate + Malonyl-CoA (R00742, EC 6.4.1.2). Catalysed by acetyl-CoA carboxylase, biotin carboxylase subunit: accC (JY391_02525); acetyl-CoA carboxylase carboxyl transferase subunit alpha: accA (JY391_17410); acetyl-CoA carboxylase carboxyl transferase subunit beta: accD (JY391_07250); acetyl-CoA carboxylase biotin carboxyl carrier protein: accB (JY391_02530).
(2) Malonyl-CoA => Malonyl-[acyl-carrier protein]. Malonyl-CoA + Acyl-carrier protein <=> CoA + Malonyl-[acyl-carrier protein] (R01626, EC 2.3.1.39). Catalysed by [acyl-carrier-protein] S-malonyltransferase: fabD (JY391_09800).
(3) From the substrate of step 1: Acetyl-CoA => Acetyl-[acyl-carrier protein]. Reaction R01624. No gene is listed for this step.
(4) Acetyl-[acyl-carrier protein] + Malonyl-[acyl-carrier protein] => Acetoacetyl-[acp]. Reaction R04355 (JY391_01405, fabB, JY391_01390, fabF, JY391_20335), as in step 1 of reaction sequence 1.
Alternative to steps 3-4: Acetyl-CoA + Malonyl-[acyl-carrier protein] => Acetoacetyl-[acp]. Acetyl-CoA + Malonyl-[acyl-carrier protein] <=> Acetoacetyl-[acp] + CoA + CO2 (R10707, EC 2.3.1.180). Catalysed by 3-oxoacyl-[acyl-carrier-protein] synthase III: fabH (JY391_09795).

Further reactions:
Hexadecanoic acid => Palmitoyl-CoA. ATP + Hexadecanoic acid + CoA <=> AMP + Palmitoyl-CoA + Diphosphate (R01280, EC 6.2.1.3). Catalysed by long-chain-fatty-acid---CoA ligase: fadD (JY391_12930).
Acyl-[acyl-carrier protein] + Malonyl-[acyl-carrier protein] => 3-Oxoacyl-[acyl-carrier protein]. Acyl-[acyl-carrier protein] + Malonyl-[acyl-carrier protein] <=> 3-Oxoacyl-[acyl-carrier protein] + CO2 + Acyl-carrier protein (R02768, EC 2.3.1.179, 2.3.1.41). Catalysed by 3-oxoacyl-[acyl-carrier-protein] synthase I: JY391_01405, fabB; 3-oxoacyl-[acyl-carrier-protein] synthase II: JY391_01390, fabF, JY391_20335.
3-Oxoacyl-[acyl-carrier protein] <=> (3R)-3-Hydroxyacyl-[acyl-carrier protein]. (3R)-3-Hydroxyacyl-[acyl-carrier protein] + NADP+ <=> 3-Oxoacyl-[acyl-carrier protein] + NADPH + H+ (R02767, EC 1.1.1.100). Catalysed by 3-oxoacyl-[acyl-carrier protein] reductase: fabG, JY391_20320.
(3R)-3-Hydroxyacyl-[acyl-carrier protein] <=> trans-2,3-Dehydroacyl-[acyl-carrier protein]. (3R)-3-Hydroxyacyl-[acyl-carrier protein] <=> trans-2,3-Dehydroacyl-[acyl-carrier protein] + H2O (R10208, EC 4.2.1.59). Catalysed by 3-hydroxyacyl-[acyl-carrier protein] dehydratase / trans-2-decenoyl-[acyl-carrier protein] isomerase: fabA; 3-hydroxyacyl-[acyl-carrier-protein] dehydratase: fabZ.
trans-2,3-Dehydroacyl-[acyl-carrier protein] <=> Acyl-[acyl-carrier protein]. Acyl-[acyl-carrier protein] + NAD+ <=> trans-2,3-Dehydroacyl-[acyl-carrier protein] + NADH + H+ (R01403, EC 1.3.1.9). Catalysed by enoyl-[acyl-carrier protein] reductase I: fabI.
trans-2,3-Dehydroacyl-[acyl-carrier protein] <=> Acyl-[acyl-carrier protein]. Acyl-[acyl-carrier protein] + NADP+ <=> trans-2,3-Dehydroacyl-[acyl-carrier protein] + NADPH + H+ (R01404, EC 1.3.1.10). Catalysed by enoyl-[acyl-carrier protein] reductase I: fabI.
Hexadecanoyl-[acp] + Malonyl-[acyl-carrier protein] => 3-Oxostearoyl-[acp]. Hexadecanoyl-[acp] + Malonyl-[acyl-carrier protein] <=> 3-Oxostearoyl-[acp] + Acyl-carrier protein + CO2 (R07762, EC 2.3.1.179, 2.3.1.41). Catalysed by 3-oxoacyl-[acyl-carrier-protein] synthase I: JY391_01405, fabB; 3-oxoacyl-[acyl-carrier-protein] synthase II: JY391_01390, fabF, JY391_20335.
3-Oxostearoyl-[acp] <=> (3R)-3-Hydroxyoctadecanoyl-[acyl-carrier protein]. 3-Oxostearoyl-[acp] + NADPH + H+ <=> (3R)-3-Hydroxyoctadecanoyl-[acyl-carrier protein] + NADP+ (R07763, EC 1.1.1.100). Catalysed by 3-oxoacyl-[acyl-carrier protein] reductase: fabG, JY391_20320.
(3R)-3-Hydroxyoctadecanoyl-[acyl-carrier protein] <=> (2E)-Octadecenoyl-[acp]. (3R)-3-Hydroxyoctadecanoyl-[acyl-carrier protein] <=> (2E)-Octadecenoyl-[acp] + H2O (R07764, EC 2.3.1.-, 4.2.1.-). Catalysed by 3-hydroxyacyl-[acyl-carrier-protein] dehydratase: fabZ.
(2E)-Octadecenoyl-[acp] <=> Octadecanoyl-[acyl-carrier protein]. (2E)-Octadecenoyl-[acp] + NADH + H+ <=> Octadecanoyl-[acyl-carrier protein] + NAD+ (R07765, EC 1.3.1.9). Catalysed by enoyl-[acyl-carrier protein] reductase I: fabI.
trans-Dec-2-enoyl-[acp] <=> cis-Dec-3-enoyl-[acp] (R07639, EC 5.3.3.14). Catalysed by 3-hydroxyacyl-[acyl-carrier protein] dehydratase / trans-2-decenoyl-[acyl-carrier protein] isomerase: fabA.
Long-chain fatty acid => Long-chain acyl-CoA. ATP + Long-chain fatty acid + CoA <=> AMP + Diphosphate + Long-chain acyl-CoA (R00390, EC 6.2.1.3). Catalysed by long-chain-fatty-acid---CoA ligase: fadD.

The pathway described above: Fatty acid biosynthesis - Citrobacter sedlakii
KEGG pathway csed00061
Class: Metabolism > Lipid metabolism

Modules complete in this genome:
beta-Oxidation, acyl-CoA synthesis (M00086)
Fatty acid biosynthesis, initiation (M00082)
Fatty acid biosynthesis, elongation (M00083)
